A pathway in Danio rerio.

Interactions (the order is not curated; it follows the arrows of the diagram):
1. (Calcium, camk2a) stimulates adcy1a
2. L-Glutamate -> L-Glutamate
3. L-Glutamate binds grin2ab:GRIN2B (grin2ba):grin2ca:grin2da:grin1b complex
4. grin2ab:GRIN2B (grin2ba):grin2ca:grin2da:grin1b complex stimulates Calcium
5. Cilostazol -| (pde3a, pde3b) (PMID 9416770)
6. Dopamine binds drd2b
7. Rolipram -| pde4d
8. Caffeine -| PDE (PMID 4331040)
9. Sildenafil -| pde5ab (PMID 18474859)
10. (GTP, [Sildenafil treatment], Cyclic GMP, pde5ab, GMP, Sildenafil, GUCY1A2, gucy1b1, gucy1a1, GUCY1B2) binds prkg1a
11. GTP => Cyclic GMP (catalysed by (GUCY1A2, gucy1b1, gucy1a1, GUCY1B2))
12. Cyclic GMP => GMP (catalysed by pde5ab; PMID 9714779)
13. L-Glutamate -> L-Glutamate (modified by L-Glutamate; stimulated by prkg1a, prkacba)
14. L-Glutamate binds grin1b:grin2da:grin2ca:grin2ab:GRIN2B (grin2ba) complex
15. grin1b:grin2da:grin2ca:grin2ab:GRIN2B (grin2ba) complex stimulates (adcy2a, adcy1a)
16. adora2aa stimulates (adcy2a, adcy1a)
17. nos1 stimulates Nitric oxide
18. Nitric oxide stimulates (GUCY1A2, gucy1b1, gucy1a1, GUCY1B2)
19. Legend release of neurotransmitters into synaptic gap binding stimulation inhibition mainly responsible stimulates Legend release of neurotransmitters into synaptic gap binding stimulation inhibition mainly responsible
20. Legend release of neurotransmitters into synaptic gap binding stimulation inhibition mainly responsible binds Legend release of neurotransmitters into synaptic gap binding stimulation inhibition mainly responsible
21. Legend release of neurotransmitters into synaptic gap binding stimulation inhibition mainly responsible -| Legend release of neurotransmitters into synaptic gap binding stimulation inhibition mainly responsible
22. Legend release of neurotransmitters into synaptic gap binding stimulation inhibition mainly responsible -> Legend release of neurotransmitters into synaptic gap binding stimulation inhibition mainly responsible
23. AMP => Cyclic AMP (catalysed by adcy2a)
24. AMP binds prkacba
25. Cyclic AMP => AMP (catalysed by PDE1B, pde4d)
26. Cyclic AMP stimulates ppp1r1b
27. ppp1r1b stimulates gria1a
28. prkacba stimulates creb1b [nucleus]
29. drd1b stimulates camk2a (PMID 26590421)
30. Dopamine binds drd1b
31. Dopamine -> Dopamine
32. Dopamine -> Dopamine (stimulated by prkacba)
33. drd1b stimulates (adcy2a, adcy1a)
34. drd2b -| (adcy2a, adcy1a)
35. prkacba stimulates Dopamine
36. Cyclic AMP stimulates prkacba
37. Cyclic AMP => AMP (catalysed by (adcy2a, adcy1a))
38. AMP => Cyclic AMP (catalysed by pde4d)
39. AMP => Cyclic AMP (catalysed by (adcy2a, adcy1a))
40. Cyclic AMP => AMP (catalysed by pde10a, pde4d)
41. Cyclic AMP binds prkacba
42. prkacba stimulates ppp1r1b
43. AMP => Cyclic AMP (catalysed by adcy1a)
44. Cyclic AMP => AMP (catalysed by pde10a, PDE1B)
45. GMP => Cyclic GMP (catalysed by (GUCY1A2, gucy1b1, gucy1a1, GUCY1B2))
46. Cyclic GMP => GMP (catalysed by PDE1B, pde10a)
47. Cyclic GMP binds prkg1a
48. prkg1a stimulates creb1b [nucleus]
49. Cyclic GMP => GMP (catalysed by pde10a, PDE1B)

Also drawn, without a connecting line: drd1b; drd2b; pde1a; gria1a; PDE1B; PDE1C (pde1cb); adora2aa; CABZ01079080.1; pde3a; pde3b; GUCY1A2; pde4a; gucy1a1; pde4ba; GUCY1B2; PDE4C; gucy1b1; pde4d; pde5ab; PDE6A; adcy1a; pde6b; adcy2a; pde6c; adcy3b; pde6d; ADCY4; pde6gb; adcy5; PDE6H; adcy6a; pde7a; adcy7; PDE7B; adcy8; pde8a; adcy9 (adcy9a); pde8b; ADCY10; pde9a (pde9aa); pde10a; PDE11A; FO907089.1 (LOC101882451); pde12

Genes and proteins (49): grin2ab, grin2ba, grin2ca, pde1cb, pde3a, nos1, pde8b, adcy3b, adcy1a, pde12, creb1b, pde3b, drd1b, pde6c, adcy9a, pde6a, pde4d, pde6b, adcy2a, pde6d, pde9aa, CABZ01079080.1, pde6gb, pde5ab, camk2a, grin2da, adcy8, prkacba, pde8a, adcy6a, grin1b, LOC101882451, pde10a, pde11a, pde4a, adora2aa, prkg1a, adcy5, pde7a, gria1a, pde1a, ppp1r1b, drd2b, pde4ba, adcy7, gucy1a2, gucy1b1, gucy1a1, gucy1b2

Metabolites: AMP, L-Glutamate, GTP, Calcium, Cyclic GMP, GMP, Nitric oxide, Rolipram, Caffeine, Cilostazol, Dopamine, Sildenafil, Cyclic AMP

Pathway name: Phosphodiesterases in neuronal function
Danio rerio pathway, WikiPathways WP4222
This pathway was inferred from Homo sapiens pathway WP4222.gpml (WP4222_r132625) with a 87.0% conversion rate.
Classified as: glutamate signaling pathway; Alzheimer's disease; dopamine signaling pathway; neuron; Gilles de la Tourette syndrome; obsessive-compulsive disorder; Huntington's disease; Parkinson's disease; neuron-to-neuron signaling pathways; attention deficit hyperactivity disorder; schizophrenia

Phosphodiesterases are enzymes which break phosphodiester bonds and play an importan role in signaling pathways, especially in second messenger pathways which involve cyclic AMP or GMP.

Phosphodiesterases are enzymes which break phosphodiester bonds and play an importan role in signaling pathways, especially in second messenger pathways which involve cyclic AMP or GMP.

Linked pathways: Sildenafil treatment
Diagram labels: frontal cortex; synaptic gap; glutamergic neuron; neuron; nucleus; NMDA receptor; Dopamine receptor D1; dopamergic neuron from substantia nigra pars compacta (SNc) and/or ventral tegmental area; Dopamine receptor D2; PDEs; AMPA receptor; A2A; Guanylat cyclases (GC) (soluble); Adenylat cyclases (AC); nAChR (nicotine alpha 7 receptor); striatal interneuron; spiny neuron D2 indirect pathway; spiny neuron D1 direct pathway; nucleus accumbens/caudate-putamen
Notes on components:
- pde5ab: Also known as PDE5A [uniprot:O76074]
- gucy1b1: Also known as GUCY1B3 [uniprot:Q02153].
- gucy1a1: Also known as GUCY1A3 [uniprot:Q02108].
References:
- Kern A et al. (2015) Hippocampal Dopamine/DRD1 Signaling Dependent on the Ghrelin Receptor. Cell. PMID 26590421
- Khairallah M et al. (2008) Sildenafil and cardiomyocyte-specific cGMP signaling prevent cardiomyopathic changes associated with dystrophin deficiency. Proc Natl Acad Sci U S A.. PMID 18474859
- Minami N et al. (1997) Inhibition of shear stress-induced platelet aggregation by cilostazol, a specific inhibitor of cGMP-inhibited phosphodiesterase, in vitro and ex vivo. Life Sci.. PMID 9416770
- Kitabchi AE et al. (1971) Steroidogenesis in isolated adrenal cells of rat. II. Effect of caffeine on ACTH and cyclic nucleotide-induced steroidogenesis and its relation to cyclic nucleotide phosphodiesterase (PDE). vBiochem Biophys Res Commun.. PMID 4331040
- Heckman PR et al. . PMID 27037577
- Loughney K et al. (1998) Isolation and characterization of cDNAs encoding PDE5A, a human cGMP-binding, cGMP-specific 3',5'-cyclic nucleotide phosphodiesterase. Gene. PMID 9714779